DTTP biosynthesis in Metallosphaera sedula

Class: Pyrimidine metabolism. Proteins placed by automatic annotation (unreviewed entries).

Member: thymidylate synthase (FAD) (EC 2.1.1.148). Genes: thyX (DFR88_08710, A0A4D8RUF2)
  dUMP + (6R)-5,10-methylene-5,6,7,8-tetrahydrofolate + NADPH + H(+) = dTMP + (6S)-5,6,7,8-tetrahydrofolate + NADP(+) [RHEA:29043]
